Organism: Streptantibioticus cattleyicolor NRRL 8057 DSM 46488, genome GCF_000237305.1 (Actinomycetota); 10 of 11 orthologous groups of one pathway present.

- Gdh, Glucose 1-dehydrogenase (COG1063; EC 1.1.1.47): SCAT_RS05225 (WP_014151561.1, 342 aa), SCAT_RS09380 (WP_014141038.1, 349 aa), SCAT_RS09400 (WP_041824317.1, 391 aa), SCAT_RS09515 (WP_014141068.1, 394 aa), SCAT_RS10190 (WP_014141208.1, 329 aa)
  (1) D-glucose + NADP(+) = D-glucono-1,5-lactone + NADPH + H(+). (2) D-glucose + NAD(+) = D-glucono-1,5-lactone + NADH + H(+)
- Gld, Glucose 1-dehydrogenase (COG2303; EC 1.1.5.9): SCAT_RS25525 (WP_173405729.1, 582 aa), SCAT_RS25740 (WP_014144439.1, 520 aa), SCAT_RS31290 (WP_014145595.1, 572 aa)
  a quinone + D-glucose = D-glucono-1,5-lactone + a quinol
- Gnl, Gluconolactonase (COG3386; EC 3.1.1.17): SCAT_RS06305 (WP_014151786.1, 320 aa)
  D-glucono-1,5-lactone + H2O = D-gluconate + H(+)
- GntK, Gluconate kinase (COG3265; EC 2.7.1.12): SCAT_RS12235 (WP_014141660.1, 186 aa)
  D-gluconate + ATP = 6-phospho-D-gluconate + ADP + H(+)
- GntF, Gluconate kinase (COG1070; EC 2.7.1.12): SCAT_RS08625 (WP_014140873.1, 486 aa), SCAT_RS15295 (WP_014142289.1, 486 aa)
  D-gluconate + ATP = 6-phospho-D-gluconate + ADP + H(+)
- Gad, Gluconate dehydratase (COG4948; EC 4.2.1.39): SCAT_RS01595 (WP_014150794.1, 382 aa), SCAT_RS10250 (WP_014141221.1, 400 aa), SCAT_RS12245 (WP_014141662.1, 428 aa), SCAT_RS31285 (WP_014145594.1, 386 aa)
  D-gluconate = 2-dehydro-3-deoxy-D-gluconate + H2O
- CutA, Glyceraldehyde dehydrogenase large chain (COG1529; EC 1.2.99.8): SCAT_RS01895 (WP_014150857.1, 709 aa), SCAT_RS17340 (WP_014142719.1, 771 aa), SCAT_RS30670 (WP_014145464.1, 792 aa), SCAT_RS34390 (WP_014146237.1, 701 aa)
  D-glyceraldehyde + A + H2O = (R)-glycerate + AH2 + H(+)
- CutB, Glyceraldehyde dehydrogenase medium chain (COG1319; EC 1.2.99.8): SCAT_RS01890 (WP_014150856.1, 330 aa), SCAT_RS17350 (WP_014142721.1, 290 aa), SCAT_RS30660 (WP_014145462.1, 295 aa), SCAT_RS34395 (WP_014146238.1, 334 aa)
  D-glyceraldehyde + A + H2O = (R)-glycerate + AH2 + H(+)
- CutC, Glyceraldehyde dehydrogenase small chain (COG2080; EC 1.2.99.8): SCAT_RS01885 (WP_014150855.1, 186 aa), SCAT_RS06825 (WP_014151894.1, 97 aa), SCAT_RS17345 (WP_014142720.1, 460 aa), SCAT_RS30665 (WP_014145463.1, 191 aa), SCAT_RS34400 (WP_014146239.1, 172 aa)
  D-glyceraldehyde + A + H2O = (R)-glycerate + AH2 + H(+)
- GarK, Glycerate 2-kinase (COG1929; EC 2.7.1.165): SCAT_RS31100 (WP_014145557.1, 393 aa)
  (R)-glycerate + ATP = (2R)-2-phosphoglycerate + ADP + H(+)
Not found in this genome: GckA (COG2379)

Pathway or system: Non-phosphorylated Entner-Doudoroff pathway.
